Organism: Fragaria vesca
Source: PlantRegMap
Method: promoter scan with the factor's binding motif, no further support

Genes with the motif in their promoter (370):
gene00120-v1.0-hybrid, gene00129-v1.0-hybrid, gene00197-v1.0-hybrid, gene00361-v1.0-hybrid, gene00748-v1.0-hybrid, gene00756-v1.0-hybrid, gene00922-v1.0-hybrid, gene00923-v1.0-hybrid, gene01228-v1.0-hybrid, gene01277-v1.0-hybrid, gene01313-v1.0-hybrid, gene01330-v1.0-hybrid, gene01384-v1.0-hybrid, gene01389-v1.0-hybrid, gene01470-v1.0-hybrid, gene01544-v1.0-hybrid, gene01560-v1.0-hybrid, gene01631-v1.0-hybrid, gene02153-v1.0-hybrid, gene02239-v1.0-hybrid, gene02326-v1.0-hybrid, gene02583-v1.0-hybrid, gene02632-v1.0-hybrid, gene02680-v1.0-hybrid, gene03041-v1.0-hybrid,
gene03070-v1.0-hybrid, gene03086-v1.0-hybrid, gene03087-v1.0-hybrid, gene03180-v1.0-hybrid, gene03209-v1.0-hybrid, gene03282-v1.0-hybrid, gene03345-v1.0-hybrid, gene03458-v1.0-hybrid, gene03492-v1.0-hybrid, gene03531-v1.0-hybrid, gene03570-v1.0-hybrid, gene03619-v1.0-hybrid, gene03629-v1.0-hybrid, gene03680-v1.0-hybrid, gene03681-v1.0-hybrid, gene04414-v1.0-hybrid, gene04545-v1.0-hybrid, gene04546-v1.0-hybrid, gene04952-v1.0-hybrid, gene05214-v1.0-hybrid, gene05259-v1.0-hybrid, gene05370-v1.0-hybrid, gene05417-v1.0-hybrid, gene05510-v1.0-hybrid, gene05521-v1.0-hybrid,
gene05613-v1.0-hybrid, gene05680-v1.0-hybrid, gene05743-v1.0-hybrid, gene05975-v1.0-hybrid, gene05994-v1.0-hybrid, gene06113-v1.0-hybrid, gene06136-v1.0-hybrid, gene06285-v1.0-hybrid, gene06345-v1.0-hybrid, gene06567-v1.0-hybrid, gene06591-v1.0-hybrid, gene06607-v1.0-hybrid, gene06629-v1.0-hybrid, gene06631-v1.0-hybrid, gene06744-v1.0-hybrid, gene06818-v1.0-hybrid, gene06862-v1.0-hybrid, gene07362-v1.0-hybrid, gene07456-v1.0-hybrid, gene07611-v1.0-hybrid, gene07747-v1.0-hybrid, gene07823-v1.0-hybrid, gene07836-v1.0-hybrid, gene07868-v1.0-hybrid, gene07932-v1.0-hybrid,
gene08036-v1.0-hybrid, gene08057-v1.0-hybrid, gene08060-v1.0-hybrid, gene08061-v1.0-hybrid, gene08134-v1.0-hybrid, gene08149-v1.0-hybrid, gene08413-v1.0-hybrid, gene08421-v1.0-hybrid, gene08477-v1.0-hybrid, gene08478-v1.0-hybrid, gene08521-v1.0-hybrid, gene08562-v1.0-hybrid, gene08656-v1.0-hybrid, gene08842-v1.0-hybrid, gene08896-v1.0-hybrid, gene08897-v1.0-hybrid, gene08967-v1.0-hybrid, gene09024-v1.0-hybrid, gene09127-v1.0-hybrid, gene09148-v1.0-hybrid, gene09175-v1.0-hybrid, gene09250-v1.0-hybrid, gene09251-v1.0-hybrid, gene09435-v1.0-hybrid, gene09436-v1.0-hybrid,
gene09451-v1.0-hybrid, gene09722-v1.0-hybrid, gene09853-v1.0-hybrid, gene09968-v1.0-hybrid, gene10075-v1.0-hybrid, gene10183-v1.0-hybrid, gene10381-v1.0-hybrid, gene10492-v1.0-hybrid, gene10601-v1.0-hybrid, gene10941-v1.0-hybrid, gene10944-v1.0-hybrid, gene11025-v1.0-hybrid, gene11039-v1.0-hybrid, gene11088-v1.0-hybrid, gene11173-v1.0-hybrid, gene11205-v1.0-hybrid, gene11311-v1.0-hybrid, gene11506-v1.0-hybrid, gene11536-v1.0-hybrid, gene11537-v1.0-hybrid, gene11603-v1.0-hybrid, gene11775-v1.0-hybrid, gene11906-v1.0-hybrid, gene12197-v1.0-hybrid, gene12198-v1.0-hybrid,
gene12255-v1.0-hybrid, gene12527-v1.0-hybrid, gene12630-v1.0-hybrid, gene12662-v1.0-hybrid, gene12693-v1.0-hybrid, gene12872-v1.0-hybrid, gene12887-v1.0-hybrid, gene12998-v1.0-hybrid, gene13161-v1.0-hybrid, gene13386-v1.0-hybrid, gene13569-v1.0-hybrid, gene13615-v1.0-hybrid, gene13810-v1.0-hybrid, gene13948-v1.0-hybrid, gene13987-v1.0-hybrid, gene14078-v1.0-hybrid, gene14091-v1.0-hybrid, gene14093-v1.0-hybrid, gene14104-v1.0-hybrid, gene14106-v1.0-hybrid, gene14488-v1.0-hybrid, gene14636-v1.0-hybrid, gene14656-v1.0-hybrid, gene14700-v1.0-hybrid, gene14809-v1.0-hybrid,
gene14880-v1.0-hybrid, gene14956-v1.0-hybrid, gene14977-v1.0-hybrid, gene14997-v1.0-hybrid, gene15013-v1.0-hybrid, gene15474-v1.0-hybrid, gene15507-v1.0-hybrid, gene15510-v1.0-hybrid, gene15580-v1.0-hybrid, gene15581-v1.0-hybrid, gene15589-v1.0-hybrid, gene15677-v1.0-hybrid, gene15701-v1.0-hybrid, gene15842-v1.0-hybrid, gene15941-v1.0-hybrid, gene15942-v1.0-hybrid, gene15976-v1.0-hybrid, gene16125-v1.0-hybrid, gene16171-v1.0-hybrid, gene16200-v1.0-hybrid, gene16331-v1.0-hybrid, gene16359-v1.0-hybrid, gene16576-v1.0-hybrid, gene16581-v1.0-hybrid, gene16848-v1.0-hybrid,
gene16850-v1.0-hybrid, gene16852-v1.0-hybrid, gene16905-v1.0-hybrid, gene16923-v1.0-hybrid, gene16924-v1.0-hybrid, gene16946-v1.0-hybrid, gene17014-v1.0-hybrid, gene17040-v1.0-hybrid, gene17054-v1.0-hybrid, gene17604-v1.0-hybrid, gene17808-v1.0-hybrid, gene17973-v1.0-hybrid, gene17981-v1.0-hybrid, gene18064-v1.0-hybrid, gene18084-v1.0-hybrid, gene18180-v1.0-hybrid, gene18293-v1.0-hybrid, gene18344-v1.0-hybrid, gene18532-v1.0-hybrid, gene18563-v1.0-hybrid, gene18771-v1.0-hybrid, gene18825-v1.0-hybrid, gene18923-v1.0-hybrid, gene19151-v1.0-hybrid, gene19185-v1.0-hybrid,
gene19457-v1.0-hybrid, gene19473-v1.0-hybrid, gene19571-v1.0-hybrid, gene19645-v1.0-hybrid, gene19786-v1.0-hybrid, gene19790-v1.0-hybrid, gene19861-v1.0-hybrid, gene19944-v1.0-hybrid, gene20181-v1.0-hybrid, gene20203-v1.0-hybrid, gene20224-v1.0-hybrid, gene20237-v1.0-hybrid, gene20238-v1.0-hybrid, gene20254-v1.0-hybrid, gene20255-v1.0-hybrid, gene20402-v1.0-hybrid, gene20434-v1.0-hybrid, gene20505-v1.0-hybrid, gene20848-v1.0-hybrid, gene20966-v1.0-hybrid, gene21014-v1.0-hybrid, gene21107-v1.0-hybrid, gene21133-v1.0-hybrid, gene21225-v1.0-hybrid, gene21265-v1.0-hybrid,
gene21337-v1.0-hybrid, gene21407-v1.0-hybrid, gene21453-v1.0-hybrid, gene21475-v1.0-hybrid, gene21487-v1.0-hybrid, gene21531-v1.0-hybrid, gene21534-v1.0-hybrid, gene21543-v1.0-hybrid, gene21589-v1.0-hybrid, gene21707-v1.0-hybrid, gene21751-v1.0-hybrid, gene21782-v1.0-hybrid, gene21784-v1.0-hybrid, gene21785-v1.0-hybrid, gene21855-v1.0-hybrid, gene21906-v1.0-hybrid, gene21938-v1.0-hybrid, gene21986-v1.0-hybrid, gene22090-v1.0-hybrid, gene22599-v1.0-hybrid, gene22665-v1.0-hybrid, gene22766-v1.0-hybrid, gene23117-v1.0-hybrid, gene23189-v1.0-hybrid, gene23522-v1.0-hybrid,
gene23676-v1.0-hybrid, gene23759-v1.0-hybrid, gene23760-v1.0-hybrid, gene23846-v1.0-hybrid, gene23891-v1.0-hybrid, gene23929-v1.0-hybrid, gene24146-v1.0-hybrid, gene24225-v1.0-hybrid, gene24226-v1.0-hybrid, gene24258-v1.0-hybrid, gene24259-v1.0-hybrid, gene24339-v1.0-hybrid, gene24412-v1.0-hybrid, gene24452-v1.0-hybrid, gene24526-v1.0-hybrid, gene24579-v1.0-hybrid, gene24580-v1.0-hybrid, gene24799-v1.0-hybrid, gene25020-v1.0-hybrid, gene25057-v1.0-hybrid, gene25067-v1.0-hybrid, gene25113-v1.0-hybrid, gene25171-v1.0-hybrid, gene25187-v1.0-hybrid, gene25253-v1.0-hybrid,
gene25280-v1.0-hybrid, gene25455-v1.0-hybrid, gene25496-v1.0-hybrid, gene25547-v1.0-hybrid, gene25706-v1.0-hybrid, gene25756-v1.0-hybrid, gene25870-v1.0-hybrid, gene25906-v1.0-hybrid, gene25983-v1.0-hybrid, gene26253-v1.0-hybrid, gene26268-v1.0-hybrid, gene26364-v1.0-hybrid, gene26461-v1.0-hybrid, gene26605-v1.0-hybrid, gene26693-v1.0-hybrid, gene26773-v1.0-hybrid, gene26823-v1.0-hybrid, gene26832-v1.0-hybrid, gene26839-v1.0-hybrid, gene26869-v1.0-hybrid, gene26889-v1.0-hybrid, gene27049-v1.0-hybrid, gene27058-v1.0-hybrid, gene27141-v1.0-hybrid, gene27237-v1.0-hybrid,
gene27252-v1.0-hybrid, gene27521-v1.0-hybrid, gene27560-v1.0-hybrid, gene27756-v1.0-hybrid, gene27897-v1.0-hybrid, gene28127-v1.0-hybrid, gene28336-v1.0-hybrid, gene28421-v1.0-hybrid, gene28596-v1.0-hybrid, gene28716-v1.0-hybrid, gene28723-v1.0-hybrid, gene28729-v1.0-hybrid, gene28800-v1.0-hybrid, gene28815-v1.0-hybrid, gene28893-v1.0-hybrid, gene28921-v1.0-hybrid, gene28967-v1.0-hybrid, gene29009-v1.0-hybrid, gene29040-v1.0-hybrid, gene29202-v1.0-hybrid, gene29602-v1.0-hybrid, gene29619-v1.0-hybrid, gene29836-v1.0-hybrid, gene30040-v1.0-hybrid, gene30069-v1.0-hybrid,
gene30097-v1.0-hybrid, gene30152-v1.0-hybrid, gene30281-v1.0-hybrid, gene30365-v1.0-hybrid, gene30366-v1.0-hybrid, gene30373-v1.0-hybrid, gene30410-v1.0-hybrid, gene30411-v1.0-hybrid, gene30414-v1.0-hybrid, gene30415-v1.0-hybrid, gene30445-v1.0-hybrid, gene30457-v1.0-hybrid, gene30468-v1.0-hybrid, gene30659-v1.0-hybrid, gene30746-v1.0-hybrid, gene30767-v1.0-hybrid, gene31142-v1.0-hybrid, gene31164-v1.0-hybrid, gene31534-v1.0-hybrid, gene31571-v1.0-hybrid, gene31750-v1.0-hybrid, gene31828-v1.0-hybrid, gene31843-v1.0-hybrid, gene31849-v1.0-hybrid, gene31918-v1.0-hybrid,
gene32023-v1.0-hybrid, gene32036-v1.0-hybrid, gene32348-v1.0-hybrid, gene32384-v1.0-hybrid, gene32412-v1.0-hybrid, gene32572-v1.0-hybrid, gene32612-v1.0-hybrid, gene33954-v1.0-hybrid, gene34172-v1.0-hybrid, gene34209-v1.0-hybrid, gene34378-v1.0-hybrid, gene34470-v1.0-hybrid, gene34477-v1.0-hybrid, gene34710-v1.0-hybrid, gene34738-v1.0-hybrid, gene34813-v1.0-hybrid, gene34840-v1.0-hybrid, gene34849-v1.0-hybrid, gene34906-v1.0-hybrid, gene35225-v1.0-hybrid

Regulon: gene32378-v1.0-hybrid targets
